# Cell cycle organisation > mitosis and meiosis > meiotic recombination > meiotic crossover

Organism: Glycine max
Source: MapMan bin assignment (PLAZA 5.0)

Cell cycle organisation > mitosis and meiosis > meiotic recombination > meiotic crossover > class I interference-sensitive crossover pathway (22):
- BZIP113 (putative bZIP domain class transcription factor)
- Glyma.02G292202
- Glyma.09G246350
- Glyma.14G173000
- Glyma.19G155400
- LOC100780115 (protein PARTING DANCERS)
- LOC100780255 (DNA mismatch repair protein MLH3)
- LOC100786197 (synaptonemal complex protein 1)
- LOC100786486 (protein PARTING DANCERS)
- LOC100787087 (shaggy-related protein kinase eta)
- LOC100788019 (DNA mismatch repair protein MLH3)
- LOC100788684 (synaptonemal complex protein 2)
- LOC100794332 (DNA mismatch repair protein MSH5)
- LOC100795009 (pachytene checkpoint protein 2 homolog)
- LOC100795646 (uncharacterized LOC100795646)
- LOC100802318 (DExH-box ATP-dependent RNA helicase DExH17)
- LOC100808204 (TPR repeat-containing protein ZIP4)
- LOC100810502 (E3 ubiquitin-protein ligase CCNB1IP1 homolog)
- LOC100812167 (pachytene checkpoint protein 2 homolog)
- LOC100815919 (DNA mismatch repair protein MSH4)
- LOC100817372 (shaggy-related protein kinase eta)
- LOC102663374 (protein SHORTAGE IN CHIASMATA 1)

Cell cycle organisation > mitosis and meiosis > meiotic recombination > meiotic crossover > class II interference-insensitive crossover pathway (10):
Glyma.08G259832, LOC100779848, LOC100791251, LOC100793881, LOC100796280, LOC100798497, LOC100801969, LOC100806919, LOC100813276, LOC100819522

Cell cycle organisation > mitosis and meiosis > meiotic recombination > meiotic crossover > RTR Holliday junction dissolution complex (5):
LOC100780251, LOC100800006, LOC100803734, LOC100817867, LOC100818971

Cell cycle organisation > mitosis and meiosis > meiotic recombination > meiotic crossover > FANCM-MHF DNA remodeling complex (5):
LOC100798682, LOC100801568, LOC100810847, LOC100817363, LOC100820078

Cell cycle organisation > mitosis and meiosis > meiotic recombination > meiotic crossover > FIGL1-FLIP meiotic crossover regulator complex (4):
LOC100776024 LOC100811257 LOC100789161 LOC100806834

Identifier: 13.3.5.5
Parent bin: Cell cycle organisation > mitosis and meiosis > meiotic recombination
Child terms with annotated genes: Cell cycle organisation > mitosis and meiosis > meiotic recombination > meiotic crossover > class I interference-sensitive crossover pathway (22); Cell cycle organisation > mitosis and meiosis > meiotic recombination > meiotic crossover > class II interference-insensitive crossover pathway (10); Cell cycle organisation > mitosis and meiosis > meiotic recombination > meiotic crossover > RTR Holliday junction dissolution complex (5); Cell cycle organisation > mitosis and meiosis > meiotic recombination > meiotic crossover > FANCM-MHF DNA remodeling complex (5); Cell cycle organisation > mitosis and meiosis > meiotic recombination > meiotic crossover > FIGL1-FLIP meiotic crossover regulator complex (4)
